CMP-3-deoxy-D-manno-octulosonate biosynthesis in Thiohalorhabdus denitrificans

Class: Nucleotide-sugar biosynthesis. Proteins placed by automatic annotation (unreviewed entries).

Sub-pathway: CMP-3-deoxy-D-manno-octulosonate from 3-deoxy-D-manno-octulosonate and CTP
Step 1 of 1: 3-deoxy-manno-octulosonate cytidylyltransferase (EC 2.7.7.38). Genes: kdsB (SAMN05661077_2584, A0A0P9CQL4)
  3-deoxy-alpha-D-manno-oct-2-ulosonate + CTP = CMP-3-deoxy-beta-D-manno-octulosonate + diphosphate [RHEA:23448]
